One subsystem of EMBL GEMs Desulfovirgula thermocuniculi DSM 16036, a genome-scale metabolic model of Desulfovirgula thermocuniculi DSM 16036: 10 reactions and 8 genes.
The model file names no subsystems; reactions are grouped by the subsystem or pathway that their identifiers have in BiGG, VMH, KEGG or MetaCyc, so a group may be only a fragment of its pathway.

1. L-alanine dehydrogenase, EC 1.4.1.1
   L-Alanine + H2O + NAD+ => H+ + NADH + Ammonium + Pyruvate  (cytosol)
   Genes: WP_027717071.1

2. Citramalate synthase
   Acetyl-CoA + H2O + Pyruvate => CoA + H+ + Citramalate  (cytosol)
   Genes: WP_027717588.1

3. Citramalate dehydratase
   Citramalate <=> H2O + Citraconate  (cytosol)

4. 3-methylmalate hydratase, EC 4.2.1.35
   H2O + Citraconate <=> D-erythro-3-Methylmalate  (cytosol)

5. 3-methylmalate dehydrogenase, EC 1.1.1
   NAD+ + D-erythro-3-Methylmalate => H+ + NADH + 2-methyl-3-oxosuccinate  (cytosol)
   Genes: WP_027717589.1

6. 2-methyl-3-oxosuccinate decarboxylation, EC 4.1.1.3
   H+ + 2-methyl-3-oxosuccinate => 2-Oxobutanoate + CO2  (cytosol)
   Genes: none (spontaneous)

7. Phenylacetate-CoA ligase (hydroxyphenylacetate), EC 6.2.1.-
   ATP + CoA + 4-Hydroxyphenylacetate => AMP + Diphosphate + 4 Hydroxyphenylacetyl CoA C29H42N7O18P3S  (cytosol)
   Genes: WP_027718656.1 or WP_084413246.1

8. Phenylacetate-CoA ligase (indoleacetate)
   ATP + CoA + Indole 3 acetate => AMP + Diphosphate + S-2-(indol-3-yl)acetyl-CoA  (cytosol)
   Genes: WP_027718656.1 or WP_084413246.1

9. Pyridoxal-5-phosphate synthase
   Glyceraldehyde 3-phosphate + L-Glutamine + Alpha-D-Ribose 5-phosphate => L-Glutamate + H+ + 3 H2O + Phosphate + Pyridoxal 5'-phosphate  (cytosol)
   Genes: WP_027718875.1 and WP_027718876.1

10. Ornithine transacetylase, EC 2.3.1.35
   N2-Acetyl-L-ornithine + L-Glutamate <=> N-Acetyl-L-glutamate + Ornithine  (cytosol)
   Genes: WP_027717908.1

Subsystem: Amino Acid Metabolism